# Gbe1
Organism: Rattus norvegicus (translated from human by orthology)
Evidence: text mining, prediction, high-throughput screens or automatic expansion of pathway diagrams; not curated as such by hand
Identifier: A0A0G2JTB2

Text-mined or predicted regulation:
1. Transcription factors without a cited paper, each regulates transcription of Gbe1: A0A8I5ZMQ8, A6IHU9, E2f4, Egr1, Esr1, Ets1, Gata2, Gata3, Hnf4a, Prdm14, Runx1, Tal1, Tfap2c [PAZAR, DoRothEA confidence D]; A6JIQ4, A6KC47, Arid3a, Atf3, Fosl1, Foxj2, Gtf2b, Mef2a, Nfatc1, Nfe2, Nr4a1, Pknox1, Zfp318 [ReMap, DoRothEA confidence D]; Fos [JASPAR, PAZAR, ReMap, DoRothEA confidence B]; Foxa1, Tp53 [JASPAR, PAZAR, DoRothEA confidence C]; Foxo1 [ARACNe-GTEx, ReMap, DoRothEA confidence C]; Foxp1 [PAZAR, ReMap, DoRothEA confidence B]; Jun [HOCOMOCO, ReMap, DoRothEA confidence C]; Jund [HOCOMOCO, JASPAR, ReMap, DoRothEA confidence C]; Mitf [HOCOMOCO, PAZAR, DoRothEA confidence C]